Organism: Setaria viridis
Source: MapMan bin assignment (PLAZA 5.0)

Genes assigned to this bin (4):
- LOC117848033 (protein PAT1 homolog)
- LOC117848098 (protein PAT1 homolog 1)
- LOC117858099 (protein PAT1 homolog)
- LOC117858444 (protein PAT1 homolog 1)

MapMan bin: RNA processing > RNA surveillance > mRNA deadenylation-dependent decay > mRNA decay factor (PAT1)
Identifier: 16.4.2.5
Parent bin: RNA processing > RNA surveillance > mRNA deadenylation-dependent decay
